L-histidine biosynthesis in Streptomyces colonosanans

Class: Amino-acid biosynthesis. Proteins placed by automatic annotation (unreviewed entries).

Sub-pathway: L-histidine from 5-phospho-alpha-D-ribose 1-diphosphate
Step 1 of 9: ATP phosphoribosyltransferase (EC 2.4.2.17). Genes: hisG (BIV24_02155, A0A1S2Q4B4)
  1-(5-phospho-beta-D-ribosyl)-ATP + diphosphate = 5-phospho-alpha-D-ribose 1-diphosphate + ATP [RHEA:18473]
Step 2 of 9: phosphoribosyl-ATP diphosphatase (EC 3.6.1.31). Genes: hisE (BIV24_02160, A0A1S2Q365)
  1-(5-phospho-beta-D-ribosyl)-ATP + H2O = 1-(5-phospho-beta-D-ribosyl)-5'-AMP + diphosphate + H(+) [RHEA:22828]
Step 3 of 9: phosphoribosyl-AMP cyclohydrolase (EC 3.5.4.19); phosphoribosyl-ATP diphosphatase (EC 3.6.1.31). Genes: hisI (BIV24_20500, A0A1S2P5Q8)
  1-(5-phospho-beta-D-ribosyl)-5'-AMP + H2O = 1-(5-phospho-beta-D-ribosyl)-5-[(5-phospho-beta-D-ribosylamino)methylideneamino]imidazole-4-carboxamide [RHEA:20049]
  1-(5-phospho-beta-D-ribosyl)-ATP + H2O = 1-(5-phospho-beta-D-ribosyl)-5'-AMP + diphosphate + H(+) [RHEA:22828]
Step 4 of 9: 1-(5-phosphoribosyl)-5-[(5-phosphoribosylamino)methylideneamino]imidazole-4-carboxamide isomerase (EC 5.3.1.16); phosphoribosylanthranilate isomerase (EC 5.3.1.24). Genes: priA (BIV24_20480, A0A1S2P5B4)
  1-(5-phospho-beta-D-ribosyl)-5-[(5-phospho-beta-D-ribosylamino)methylideneamino]imidazole-4-carboxamide = 5-[(5-phospho-1-deoxy-D-ribulos-1-ylimino)methylamino]-1-(5-phospho-beta-D-ribosyl)imidazole-4-carboxamide [RHEA:15469]
  N-(5-phospho-beta-D-ribosyl)anthranilate = 1-(2-carboxyphenylamino)-1-deoxy-D-ribulose 5-phosphate [RHEA:21540]
Step 5 of 9: imidazole glycerol-phosphate synthase (EC 4.3.2.10). Genes: hisF (BIV24_20490, A0A1S2P6I5)
  5-[(5-phospho-1-deoxy-D-ribulos-1-ylimino)methylamino]-1-(5-phospho-beta-D-ribosyl)imidazole-4-carboxamide + L-glutamine = D-erythro-1-(imidazol-4-yl)glycerol 3-phosphate + 5-amino-1-(5-phospho-beta-D-ribosyl)imidazole-4-carboxamide + L-glutamate + H(+) [RHEA:24793]
Step 5 of 9: imidazole glycerol-phosphate synthase (EC 4.3.2.10); glutaminase (EC 3.5.1.2). Genes: hisH (BIV24_20475, A0A1S2P689)
  5-[(5-phospho-1-deoxy-D-ribulos-1-ylimino)methylamino]-1-(5-phospho-beta-D-ribosyl)imidazole-4-carboxamide + L-glutamine = D-erythro-1-(imidazol-4-yl)glycerol 3-phosphate + 5-amino-1-(5-phospho-beta-D-ribosyl)imidazole-4-carboxamide + L-glutamate + H(+) [RHEA:24793]
  L-glutamine + H2O = L-glutamate + NH4(+) [RHEA:15889]
Step 6 of 9: imidazoleglycerol-phosphate dehydratase (EC 4.2.1.19). Genes: hisB (BIV24_20470, A0A1S2P5U1)
  D-erythro-1-(imidazol-4-yl)glycerol 3-phosphate = 3-(imidazol-4-yl)-2-oxopropyl phosphate + H2O [RHEA:11040]
Step 7 of 9: histidinol-phosphate transaminase (EC 2.6.1.9). Genes: hisC (BIV24_20465, A0A1S2P5R6)
  L-histidinol phosphate + 2-oxoglutarate = 3-(imidazol-4-yl)-2-oxopropyl phosphate + L-glutamate [RHEA:23744]
Step 8 of 9: histidinol-phosphatase (EC 3.1.3.15). Genes: BIV24_24475 (A0A1S2P1H7)
  L-histidinol phosphate + H2O = L-histidinol + phosphate [RHEA:14465]
Step 9 of 9: histidinol dehydrogenase (EC 1.1.1.23). Genes: hisD (BIV24_20460, A0A1S2P5G5)
  L-histidinol + 2 NAD(+) + H2O = L-histidine + 2 NADH + 3 H(+) [RHEA:20641]
